Energy Metabolism in Paenibacillus macerans 8244
Subsystem of EMBL GEMs Paenibacillus macerans 8244, a genome-scale metabolic model of Paenibacillus macerans 8244. It holds 3 reactions and 3 genes.
The model file names no subsystems; reactions are grouped by the subsystem or pathway that their identifiers have in BiGG, VMH, KEGG or MetaCyc, so a group may be only a fragment of its pathway.

reaction | equation | compartment | EC | gene rule | PMID
HYDFDN2r: Ferredoxin NADPH linked hydrogenase | 2 H2 + NADP+ + Ferredoxin (oxidized form 4:2) <=> 3 H+ + NADPH + Ferredoxin (reduced form 4:2) | cytosol | - | - | -
RDXR: Rubredoxin oxidoreductase | NADH + 2 Rubredoxin oxidized => H+ + NAD+ + 2 Rubredoxin reduced | cytosol | - | DYE26_RS06670 and rd | -
ROO: Rubredoxin oxygen reductase | 4 H+ + O2 + 4 Rubredoxin reduced => 2 H2O + 4 Rubredoxin oxidized | cytosol | - | DYE26_RS10585 and rd | -